Lipid metabolism > glycerolipid biosynthesis > phosphatidate > endoplasmic reticulum phosphatidate biosynthesis > lysophosphatidate acyltransferase (LPAT)
Schrenkiella parvula, MapMan bin assignment (PLAZA 5.0)

Identifier: 5.2.1.2.4
Parent bin: Lipid metabolism > glycerolipid biosynthesis > phosphatidate > endoplasmic reticulum phosphatidate biosynthesis

Genes assigned to this bin (5):
Sp1g33940 Sp1g37980 Sp3g16950 Sp5g04980 Sp5g30150
